# Arginine biosynthesis - Paracoccus jeotgali
KEGG pathway paru00220
Organism: Paracoccus jeotgali (Prokaryotes > Bacteria > Alphaproteobacteria > Paracoccus)
Derived from the reference map by orthology, which does not show that the pathway is active here.
Class: Metabolism > Amino acid metabolism

Ornithine biosynthesis, glutamate => ornithine (module M00028, complete in this genome)
(1) L-Glutamate => N-Acetyl-L-glutamate. Acetyl-CoA + L-Glutamate <=> CoA + N-Acetyl-L-glutamate (R00259, EC 2.3.1.1). Catalysed by glutamate N-acetyltransferase / amino-acid N-acetyltransferase: CYR75_01285.
(2) N-Acetyl-L-glutamate => N-Acetyl-L-glutamate 5-phosphate. ATP + N-Acetyl-L-glutamate <=> ADP + N-Acetyl-L-glutamate 5-phosphate (R02649, EC 2.7.2.8). Catalysed by acetylglutamate kinase: argB (CYR75_02320).
(3) N-Acetyl-L-glutamate 5-phosphate => N-Acetyl-L-glutamate 5-semialdehyde. N-Acetyl-L-glutamate 5-semialdehyde + Orthophosphate + NADP+ <=> N-Acetyl-L-glutamate 5-phosphate + NADPH + H+ (R03443, EC 1.2.1.38). Catalysed by N-acetyl-gamma-glutamyl-phosphate reductase: argC (CYR75_09590).
(4) N-Acetyl-L-glutamate 5-semialdehyde => N-Acetylornithine. N-Acetylornithine + 2-Oxoglutarate <=> N-Acetyl-L-glutamate 5-semialdehyde + L-Glutamate (R02283, EC 2.6.1.11). Catalysed by acetylornithine/N-succinyldiaminopimelate aminotransferase: CYR75_11140.
(5) N-Acetylornithine <=> L-Ornithine. N-Acetylornithine + L-Glutamate <=> L-Ornithine + N-Acetyl-L-glutamate (R02282, EC 2.3.1.35). Catalysed by glutamate N-acetyltransferase / amino-acid N-acetyltransferase: CYR75_01285.

Arginine biosynthesis, ornithine => arginine (module M00844, complete in this genome)
(1) Carbamoyl phosphate + L-Ornithine => L-Citrulline. Carbamoyl phosphate + L-Ornithine <=> Orthophosphate + L-Citrulline (R01398, EC 2.1.3.3). Catalysed by ornithine carbamoyltransferase: argF (CYR75_11135).
(2) L-Citrulline + L-Aspartate => N-(L-Arginino)succinate. ATP + L-Citrulline + L-Aspartate <=> AMP + Diphosphate + N-(L-Arginino)succinate (R01954, EC 6.3.4.5). Catalysed by argininosuccinate synthase: CYR75_11400.
(3) N-(L-Arginino)succinate => L-Arginine + Fumarate. N-(L-Arginino)succinate <=> Fumarate + L-Arginine (R01086, EC 4.3.2.1). Catalysed by argininosuccinate lyase: argH (CYR75_01580).

Ornithine-ammonia cycle (module M00978, partly present)
(1) Ammonia => L-Glutamine. ATP + L-Glutamate + Ammonia <=> ADP + Orthophosphate + L-Glutamine (R00253, EC 6.3.1.2). Catalysed by glutamine synthetase: CYR75_09755, CYR75_09785, glnA (CYR75_10675), glnA (CYR75_15300).
(2) L-Glutamine => Carbamoyl phosphate. 2 ATP + L-Glutamine + HCO3- + H2O <=> 2 ADP + Orthophosphate + L-Glutamate + Carbamoyl phosphate (R00575, EC 6.3.5.5). Catalysed by carbamoyl-phosphate synthase large subunit: CYR75_10745; carbamoyl-phosphate synthase small subunit: CYR75_09440.
(3) Carbamoyl phosphate => L-Citrulline. Reaction R01398 (argF), as in step 1 of module M00844.
(4) L-Citrulline => N-(L-Arginino)succinate. Reaction R01954 (CYR75_11400), as in step 2 of module M00844.
(5) N-(L-Arginino)succinate => L-Arginine. Reaction R01086 (argH), as in step 3 of module M00844.
(6) L-Arginine => CO2 + Ammonia. Reaction R13308. No gene is listed for this step.

Further reactions
* L-Arginine => L-Ornithine + Urea. L-Arginine + H2O <=> L-Ornithine + Urea (R00551, EC 3.5.3.1). Catalysed by arginase: rocF (CYR75_10730), rocF (CYR75_15490).
* L-Glutamate <=> Ammonia. L-Glutamate + NAD+ + H2O <=> 2-Oxoglutarate + Ammonia + NADH + H+ (R00243, EC 1.4.1.3). Catalysed by glutamate dehydrogenase (NAD(P)+): CYR75_09640.
* L-Glutamate <=> Ammonia. L-Glutamate + NADP+ + H2O <=> 2-Oxoglutarate + Ammonia + NADPH + H+ (R00248, EC 1.4.1.3, 1.4.1.4). Catalysed by glutamate dehydrogenase (NAD(P)+): CYR75_09640; glutamate dehydrogenase (NADP+): CYR75_10615.
* L-Glutamine => Ammonia. L-Glutamine + H2O <=> L-Glutamate + Ammonia (R00256, EC 3.5.1.2, 6.3.5.5). Catalysed by carbamoyl-phosphate synthase large subunit: CYR75_10745; carbamoyl-phosphate synthase small subunit: CYR75_09440; phosphoribosylformylglycinamidine synthase subunit PurQ / glutaminase: CYR75_11565.
* 2-Oxoglutarate => L-Glutamate. L-Aspartate + 2-Oxoglutarate <=> Oxaloacetate + L-Glutamate (R00355, EC 2.6.1.1). Catalysed by aspartate aminotransferase: CYR75_02630; aspartate aminotransferase: CYR75_03965.

Modules complete in this genome
* Ornithine biosynthesis, glutamate => ornithine (M00028)
* Arginine biosynthesis, ornithine => arginine (M00844)
